Organism: Sphingomonas changbaiensis NBRC 104936. Proteins placed by automatic annotation (unreviewed entries).

Member: 3-hydroxyacyl-CoA dehydrogenase (EC 1.1.1.35). Genes: SCH01S_46_00290 (A0A0E9MSB2)
  a (3S)-3-hydroxyacyl-CoA + NAD(+) = a 3-oxoacyl-CoA + NADH + H(+) [RHEA:22432]
Other members. Genes: SCH01S_46_00410 (A0A0E9MS60)

Pathway: fatty acid beta-oxidation (lipid metabolism) in Sphingomonas changbaiensis NBRC 104936.
